# Bladder cancer - Meriones unguiculatus (Mongolian gerbil)
KEGG pathway mun05219
Organism: Meriones unguiculatus (Mongolian gerbil) (Eukaryotes > Animals > Mammals > Rodents)
The steps and any description are KEGG's general ones. This genome's genes are matched to them by orthology.
Class: Human Diseases > Cancer: specific types

The urothelium covers the luminal surface of almost the entire urinary tract, extending from the renal pelvis, through the ureter and bladder, to the proximal urethra. The majority of urothelial carcinoma are bladder carcinomas, and urothelial carcinomas of the renal pelvis and ureter account for only approximately 7% of the total. Urothelial tumours arise and evolve through divergent phenotypic pathways. Some tumours progress from urothelial hyperplasia to low-grade non-invasive superficial papillary tumours. More aggressive variants arise either from flat, high-grade carcinoma in situ (CIS) and progress to invasive tumours, or they arise de novo as invasive tumours. Low-grade papillary tumors frequently show a constitutive activation of the receptor tyrosine kinase-Ras pathway, exhibiting activating mutations in the HRAS and fibroblast growth factor receptor 3 (FGFR3) genes. In contrast, CIS and invasive tumors frequently show alterations in the TP53 and RB genes and pathways. Invasion and metastases are promoted by several factors that alter the tumour microenvironment, including the aberrant expression of E-cadherins (E-cad), matrix metalloproteinases (MMPs), angiogenic factors such as vascular endothelial growth factor (VEGF).

Interactions and regulation (reference wiring, genes placed by orthology)
Key: -> activation, -| inhibition, => induced expression, =| repressed expression, --- binding, -+- dissociation, ..> indirect effect, -/- lost interaction, ... state change.
Hras -> Braf/Raf1/Araf
Braf/Raf1/Araf -> Map2k1/Map2k2 (phosphorylation)
Map2k1/Map2k2 -> Mapk3/Mapk1 (phosphorylation)
Mapk3/Mapk1 -> Rps6ka5 (phosphorylation)
Fgfr3 ..> Hras group (Hras, Kras, Nras, 110544642 [NRAS])
Hras group -> Braf/Raf1/Araf
Rassf1 -/- Hras group
Dapk2/Dapk3/Dapk1 -/- Mapk3/Mapk1
110554386 [CDKN2A] -/- Mdm2
Mdm2 -| Tp53
Cdkn1a -/- the complex of Cdk4 + Ccnd1
the complex of Cdk4 + Ccnd1 phosphorylates Rb1
110554386 [CDKN2A] -/- the complex of Cdk4 + Ccnd1
E2f1/E2f2/E2f3 -+- Rb1
Egf -> Erbb2; Egfr

Genes
Egfr (110539539): epidermal growth factor receptor [K04361; EC 2.7.10.1]
Araf (110541705): serine/threonine-protein kinase A-Raf isoform X1 [K08845; EC 2.7.11.1]
110542735: interstitial collagenase A-like [K01388; EC 3.4.24.7]
110544642: GTPase NRas [K07828]
Nras (110544765): GTPase NRas [K07828]
Upk3a (110545040): uroplakin-3a isoform X1 [K19520]
Mmp2 (110545189): 72 kDa type IV collagenase [K01398; EC 3.4.24.24]
E2f2 (110545385): transcription factor E2F2 [K09389]
Braf (110545779): serine/threonine-protein kinase B-raf isoform X8 [K04365; EC 2.7.11.1]
Cdh1 (110545977): cadherin-1 [K05689]
Cdkn1a (110546586): cyclin-dependent kinase inhibitor 1 isoform X2 [K06625]
Ccnd1 (110546940): G1/S-specific cyclin-D1 isoform X2 [K04503]
Mapk3 (110547978): mitogen-activated protein kinase 3 [K04371; EC 2.7.11.24]
Mmp9 (110549307): matrix metalloproteinase-9 isoform X1 [K01403; EC 3.4.24.35]
Tymp (110549663): thymidine phosphorylase [K00758; EC 2.4.2.4]
Vegfa (110550366): vascular endothelial growth factor A, long form isoform X3 [K05448]
Raf1 (110550814): RAF proto-oncogene serine/threonine-protein kinase isoform X2 [K04366; EC 2.7.11.1]
Dapk2 (110552706): death-associated protein kinase 2 isoform X1 [K08803; EC 2.7.11.1]
Egf (110553196): pro-epidermal growth factor [K04357]
Rb1 (110553592): retinoblastoma-associated protein [K06618]
Mapk1 (110553796): mitogen-activated protein kinase 1 isoform X2 [K04371; EC 2.7.11.24]
Hras (110553931): GTPase HRas isoform X1 [K02833]
110554386: cyclin-dependent kinase inhibitor 2A [K06621]
E2f1 (110554547): transcription factor E2F1 isoform X1 [K17454]
Tp53 (110555127): cellular tumor antigen p53 isoform X1 [K04451]
Map2k2 (110555605): dual specificity mitogen-activated protein kinase kinase 2 isoform X1 [K04369; EC 2.7.12.2]
Dapk3 (110555608): death-associated protein kinase 3 isoform X2 [K08803; EC 2.7.11.1]
Dapk1 (110556598): death-associated protein kinase 1 isoform X1 [K08803; EC 2.7.11.1]
Fgfr3 (110557305): fibroblast growth factor receptor 3 isoform X1 [K05094; EC 2.7.10.1]
Hbegf (110557378): proheparin-binding EGF-like growth factor [K08523]
Kras (110558913): GTPase KRas isoform X1 [K07827]
Map2k1 (110559000): dual specificity mitogen-activated protein kinase kinase 1 [K04368; EC 2.7.12.2]
Myc (110560064): myc proto-oncogene protein [K04377]
Cdk4 (110561245): cyclin-dependent kinase 4 [K02089; EC 2.7.11.22]
E2f3 (110561800): transcription factor E2F3 isoform X3 [K06620]
Mdm2 (110562241): E3 ubiquitin-protein ligase Mdm2 isoform X2 [K06643; EC 2.3.2.27]
Erbb2 (110562952): receptor tyrosine-protein kinase erbB-2 [K05083; EC 2.7.10.1]
Thbs1 (110564049): thrombospondin-1 isoform X1 [K16857]
Rps6ka5 (110564325): ribosomal protein S6 kinase alpha-5 isoform X1 [K04445; EC 2.7.11.1]
Rassf1 (110564633): ras association domain-containing protein 1 isoform X2 [K09850]
Src (110566227): proto-oncogene tyrosine-protein kinase Src isoform X2 [K05704; EC 2.7.10.2]

Diseases
Bladder cancer (H00022)

Related pathways
MAPK signaling pathway; ErbB signaling pathway; Cell cycle; p53 signaling pathway; VEGF signaling pathway; Adherens junction
